Protein lipoylation via endogenous pathway in Mycolicibacterium madagascariense

Class: Protein modification. Proteins placed by automatic annotation (unreviewed entries).

Sub-pathway: protein N(6)-(lipoyl)lysine from octanoyl-[acyl-carrier-protein]
Step 1 of 2: lipoyl(octanoyl) transferase (EC 2.3.1.181). Genes: lipB (MMAD_34800, A0A7I7XJA6)
  octanoyl-[ACP] + L-lysyl-[protein] = N(6)-octanoyl-L-lysyl-[protein] + holo-[ACP] + H(+) [RHEA:17665]
Step 2 of 2: lipoyl synthase (EC 2.8.1.8). Genes: lipA (MMAD_34810, A0A7I7XIZ6)
  [[Fe-S] cluster scaffold protein carrying a second [4Fe-4S](2+) cluster] + N(6)-octanoyl-L-lysyl-[protein] + 2 oxidized [2Fe-2S]-[ferredoxin] + 2 S-adenosyl-L-methionine + 4 H(+) = [[Fe-S] cluster scaffold protein] + N(6)-[(R)-dihydrolipoyl]-L-lysyl-[protein] + 4 Fe(3+) + 2 hydrogen sulfide + 2 5'-deoxyadenosine + 2 L-methionine + 2 reduced [2Fe-2S]-[ferredoxin] [RHEA:16585]
